DNA replication in Bacillus taeanensis

Class: Genetic information processing. Proteins placed by automatic annotation (unreviewed entries).

Member: ribonucleoside-diphosphate reductase (EC 1.17.4.1). Genes: DS031_06120 (A0A366XW10), DS031_07145 (A0A366XXG6), DS031_07135 (A0A366Y1Q3)
  a 2'-deoxyribonucleoside 5'-diphosphate + [thioredoxin]-disulfide + H2O = a ribonucleoside 5'-diphosphate + [thioredoxin]-dithiol [RHEA:23252]
